Organism: Inquilinus limosus. Proteins placed by automatic annotation (unreviewed entries).

Member: 3-hydroxyacyl-CoA dehydrogenase (EC 1.1.1.35). Genes: BWR60_29230 (A0A211ZEA0), BWR60_26640 (A0A211ZFJ6)
  a (3S)-3-hydroxyacyl-CoA + NAD(+) = a 3-oxoacyl-CoA + NADH + H(+) [RHEA:22432]

Pathway: fatty acid beta-oxidation (lipid metabolism) in Inquilinus limosus.
